One subsystem of KBase model GCF_000828895.1, a genome-scale metabolic model of Serpentinimonas raichei: 17 reactions and 17 genes.
The model file names no subsystems; reactions are grouped by the subsystem or pathway that their identifiers have in BiGG, VMH, KEGG or MetaCyc, so a group may be only a fragment of its pathway.

reaction | equation | compartment | EC | gene rule | PMID
(S)-3-Hydroxyhexadecanoyl-CoA:NAD+ oxidoreductase | NAD + (S)-3-Hydroxyhexadecanoyl-CoA <-> NADH + H+ + 3-Oxopalmitoyl-CoA | cytosol | 1.1.1.211, 1.1.1.35 | SRAA_RS05300 and SRAA_RS07440 and SRAA_RS06065 and SRAA_RS09520 | -
myristoyl-CoA:acetylCoA C-myristoyltransferase | Acetyl-CoA + Myristoyl-CoA <-> CoA + 3-Oxopalmitoyl-CoA | cytosol | 2.3.1.155, 2.3.1.16 | SRAA_RS02920 and SRAA_RS08965 and SRAA_RS02840 and SRAA_RS09100 and SRAA_RS06060 and SRAA_RS09515 | -
Hexanoyl-CoA:acetyl-CoA C-acyltransferase | Acetyl-CoA + Hexanoyl-CoA <-> CoA + 3-Oxooctanoyl-CoA | cytosol | 2.3.1.16 | SRAA_RS02920 and SRAA_RS08965 and SRAA_RS02840 and SRAA_RS09100 and SRAA_RS06060 and SRAA_RS09515 | -
(S)-Hydroxyoctanoyl-CoA:NAD+ oxidoreductase | NAD + (S)-Hydroxyoctanoyl-CoA <-> NADH + H+ + 3-Oxooctanoyl-CoA | cytosol | 1.1.1.211, 1.1.1.35 | SRAA_RS05300 and SRAA_RS07440 and SRAA_RS06065 and SRAA_RS09520 | -
(S)-Hydroxydecanoyl-CoA hydro-lyase | (S)-Hydroxydecanoyl-CoA <-> H2O + (2E)-Decenoyl-CoA | cytosol | 4.2.1.17, 4.2.1.74 | SRAA_RS09440 and SRAA_RS09505 and SRAA_RS03315 and SRAA_RS06065 and SRAA_RS09520 and SRAA_RS07440 and SRAA_RS02850 and SRAA_RS06815 and SRAA_RS09435 | -
(S)-3-Hydroxydodecanoyl-CoA hydro-lyase | (S)-3-Hydroxydodecanoyl-CoA <-> H2O + (2E)-Dodecenoyl-CoA | cytosol | 4.2.1.17, 4.2.1.74 | SRAA_RS09440 and SRAA_RS09505 and SRAA_RS03315 and SRAA_RS06065 and SRAA_RS09520 and SRAA_RS07440 and SRAA_RS02850 and SRAA_RS06815 and SRAA_RS09435 | -
(S)-3-Hydroxytetradecanoyl-CoA:NAD+ oxidoreductase | NAD + (S)-3-Hydroxytetradecanoyl-CoA <-> NADH + H+ + 3-Oxotetradecanoyl-CoA | cytosol | 1.1.1.211, 1.1.1.35 | SRAA_RS05300 and SRAA_RS07440 and SRAA_RS06065 and SRAA_RS09520 | -
Lauroyl-CoA:acetyl-CoA C-acyltransferase | Acetyl-CoA + Lauroyl-CoA <-> CoA + 3-Oxotetradecanoyl-CoA | cytosol | 2.3.1.16 | SRAA_RS02920 and SRAA_RS08965 and SRAA_RS02840 and SRAA_RS09100 and SRAA_RS06060 and SRAA_RS09515 | -
(S)-3-Hydroxyhexadecanoyl-CoA hydro-lyase | (S)-3-Hydroxyhexadecanoyl-CoA <-> H2O + (2E)-Hexadecenoyl-CoA | cytosol | 4.2.1.17, 4.2.1.74 | SRAA_RS09440 and SRAA_RS09505 and SRAA_RS03315 and SRAA_RS06065 and SRAA_RS09520 and SRAA_RS07440 and SRAA_RS02850 and SRAA_RS06815 and SRAA_RS09435 | -
(S)-Hydroxydecanoyl-CoA:NAD+ oxidoreductase | NAD + (S)-Hydroxydecanoyl-CoA <-> NADH + H+ + 3-Oxodecanoyl-CoA | cytosol | 1.1.1.211, 1.1.1.35 | SRAA_RS05300 and SRAA_RS07440 and SRAA_RS06065 and SRAA_RS09520 | -
Octanoyl-CoA:acetyl-CoA C-acyltransferase | Acetyl-CoA + Octanoyl-CoA <-> CoA + 3-Oxodecanoyl-CoA | cytosol | 2.3.1.16 | SRAA_RS02920 and SRAA_RS08965 and SRAA_RS02840 and SRAA_RS09100 and SRAA_RS06060 and SRAA_RS09515 | -
(S)-Hydroxyoctanoyl-CoA hydro-lyase | (S)-Hydroxyoctanoyl-CoA <-> H2O + (2E)-Octenoyl-CoA | cytosol | 4.2.1.17, 4.2.1.74 | SRAA_RS09440 and SRAA_RS09505 and SRAA_RS03315 and SRAA_RS06065 and SRAA_RS09520 and SRAA_RS07440 and SRAA_RS02850 and SRAA_RS06815 and SRAA_RS09435 | -
Decanoyl-CoA:acetyl-CoA C-acyltransferase | Acetyl-CoA + Decanoyl-CoA <-> CoA + 3-Oxododecanoyl-CoA | cytosol | 2.3.1.16 | SRAA_RS02920 and SRAA_RS08965 and SRAA_RS02840 and SRAA_RS09100 and SRAA_RS06060 and SRAA_RS09515 | -
(S)-3-Hydroxydodecanoyl-CoA:NAD+ oxidoreductase | NAD + (S)-3-Hydroxydodecanoyl-CoA <-> NADH + H+ + 3-Oxododecanoyl-CoA | cytosol | 1.1.1.211, 1.1.1.35 | SRAA_RS05300 and SRAA_RS07440 and SRAA_RS06065 and SRAA_RS09520 | -
(S)-Hydroxyhexanoyl-CoA:NAD+ oxidoreductase | NAD + (S)-Hydroxyhexanoyl-CoA <-> NADH + H+ + 3-Oxohexanoyl-CoA | cytosol | 1.1.1.211, 1.1.1.35 | SRAA_RS05300 and SRAA_RS07440 and SRAA_RS06065 and SRAA_RS09520 | -
butanoyl-CoA:acetyl-CoA C-butanoyltransferase | Acetyl-CoA + Butyryl-CoA <-> CoA + 3-Oxohexanoyl-CoA | cytosol | 2.3.1.16, 2.3.1.9 | (SRAA_RS02920 and SRAA_RS08965 and SRAA_RS02840 and SRAA_RS09100 and SRAA_RS06060 and SRAA_RS09515) or (SRAA_RS02920 and SRAA_RS08965 and SRAA_RS02840 and SRAA_RS06060 and SRAA_RS09515 and SRAA_RS07435) | -
(S)-3-Hydroxytetradecanoyl-CoA hydro-lyase | (S)-3-Hydroxytetradecanoyl-CoA <-> H2O + (2E)-Tetradecenoyl-CoA | cytosol | 4.2.1.17, 4.2.1.74 | SRAA_RS09440 and SRAA_RS09505 and SRAA_RS03315 and SRAA_RS06065 and SRAA_RS09520 and SRAA_RS07440 and SRAA_RS02850 and SRAA_RS06815 and SRAA_RS09435 | -

Genes: SRAA_RS05300, SRAA_RS07440, SRAA_RS06065, SRAA_RS09520, SRAA_RS02920, SRAA_RS08965, SRAA_RS02840, SRAA_RS09100, SRAA_RS06060, SRAA_RS09515, SRAA_RS09440, SRAA_RS09505, SRAA_RS03315, SRAA_RS02850, SRAA_RS06815, SRAA_RS09435, SRAA_RS07435

Subsystem: Fatty acid elongation